EMBL GEMs Pontibacillus yanchengensis Y32: genome-scale metabolic model of Pontibacillus yanchengensis Y32
Built automatically with CarveMe from the RefSeq genome (Machado et al. 2018, PMID 30192979).

The model has 1535 reactions, 1081 metabolites and 841 genes. Metabolites by compartment: cytosol 755, extracellular space 164, periplasm 162.
The model file names no subsystems; reactions are grouped by the subsystem or pathway that their identifiers have in BiGG, VMH, KEGG or MetaCyc, so a group may be only a fragment of its pathway.

Subsystems (reactions, genes):
- Exchange and demand reactions: 164, 0
- Transport, Inner Membrane: 120, 33
- Cell Envelope Biosynthesis: 100, 39
- Glycerophospholipid metabolism: 96, 10
- Cofactor and Prosthetic Group Biosynthesis: 92, 89
- Transport: 92, 108
- Alternate Carbon Metabolism: 85, 75
- Nucleotide Salvage Pathway: 82, 58
- Transport, Outer Membrane Porin: 62, 2
- Membrane Lipid Metabolism: 50, 24
- Transport, extracellular: 46, 32
- Arginine and proline metabolism: 24, 29
- Murein Recycling: 22, 8
- Methionine Metabolism: 22, 14
- Reactions with no subsystem: 22, 16
- Glycolysis / Gluconeogenesis: 21, 32
- Amino acids and related molecules: 20, 18
- Valine, leucine, and isoleucine metabolism: 19, 17
- Purine and Pyrimidine Biosynthesis: 19, 20
- Inorganic Ion Transport and Metabolism: 19, 11
- Tyrosine, Tryptophan, and Phenylalanine Metabolism: 17, 22
- Oxidative Phosphorylation: 15, 20
- Citric Acid Cycle: 13, 18
- Cysteine Metabolism: 13, 19
- Threonine and Lysine Metabolism: 13, 17
- Transport, Outer Membrane: 12, 1
- Carbohydrates and related molecules: 11, 10
- Glycine and Serine Metabolism: 11, 14
- Folate Metabolism: 10, 11
- Histidine metabolism: 10, 9
- Nucleotides and nucleic acids: 9, 7
- Membrane Metabolism: 9, 1
- Pyruvate metabolism: 8, 11
- Pentose phosphate pathway: 8, 11
- Anaplerotic Reactions: 8, 9
- Murein Biosynthesis: 8, 5
- Valine, leucine and isoleucine degradation: 7, 9
- Lipids: 6, 7
- Alanine and Aspartate Metabolism: 6, 9
- Lysine metabolism: 6, 4
- Aromatic Compounds Degradation, B Ketoadipate pathway: 5, 2
- Nitrogen metabolism: 5, 3
- Purine metabolism: 5, 4
- Phosphate and sulfur: 5, 3
- Glutamate metabolism: 5, 8
- NAD Metabolism: 5, 4
- Nucleotide Metabolism: 4, 4
- Sulfur metabolism: 4, 2
- Membrane bioenergetics: 4, 10
- Pyrimidine metabolism: 4, 3
- Starch and sucrose metabolism: 4, 3
- Glycolysis: 3, 2
- Fatty Acid Degradation: 3, 9
- Amino Acid Metabolism: 3, 2
- Glycerolipid metabolism: 3, 6
- Butanoate metabolism: 3, 4
- Fatty acid activation: 3, 5
- Fatty Acid Metabolism: 3, 0
- Glyoxylate and dicarboxylate metabolism: 3, 5
- Glyoxylate Metabolism: 3, 2
- Methylglyoxal Metabolism: 3, 5
- Central Metabolism: 3, 5
- TCA cycle: 3, 5
- Coenzymes and prosthetic groups: 3, 3
- Vitamins and Cofactor Biosynthesis: 2, 2
- Propanoate metabolism: 2, 5
- Nucleotides: 2, 3
- Glycine, serine and threonine metabolism: 2, 4
- Aromatic Compound degradation: 2, 1
- Other Amino Acid Metabolism: 2, 3
- Secondary transporters: 2, 0
- Riboflavin metabolism: 2, 2
- Polyprenyl Metabolism: 2, 1
- Fructose and mannose metabolism: 2, 3
- Respiratory chain: 2, 1
- Galactose metabolism: 2, 0
- Glucan Metabolism: 2, 1
- Biomass and maintenance functions: 2, 3
- Gluconeogenesis: 2, 0
- Respiration: 2, 2
- Ubiquinone and other terpenoid-quinone biosynthesis: 1, 1
- Benzoate degradation: 1, 1
- Urea cycle and metabolism of amino groups: 1, 1
- Vitamins & Cofactor Biosynthesis: 1, 1
- Alternate Carbon, Butanediol Metabolism: 1, 3
- Pyruvate Met: 1, 1
- Purine metabolism (De novo): 1, 2
- Stickland Reaction: 1, 1
- Redox Metabolism: 1, 2
- Starch metabolism: 1, 1
- ATP-driven transport: 1, 3
- Alternate Carbon and Nitrogen source, Amines and Polyamines Metabolism: 1, 1
- Folate biosynthesis: 1, 1
- UTP/CTP de novo Synthesis: 1, 0
- Fatty acid synthesis: 1, 0
- Methane metabolism: 1, 2
- Energy Metabolism: 1, 0
- Putative Transporters: 1, 1
- One carbon pool by folate: 1, 2
- Glycogen Metabolism: 1, 1
- Tyrosine metabolism: 1, 1
- Terpenoid backbone biosynthesis: 1, 1
- Glycine, serine, alanine, and threonine metabolism: 1, 1
- Channel-type facilitator: 1, 6
- Laminarine Metabolism: 1, 1
- Inositol phosphate metabolism: 1, 1
- 1 2 Propanediol Catabolism: 1, 0
- Wood Ljungadhl Pathway: 1, 0
- Other: 1, 0
- Raffinose Metabolism: 1, 2
- Alanine, aspartate and glutamate metabolism: 1, 1
- Oxidoreduction of electron transfer metabolites: 1, 1
- SUCC transport: 1, 1
- Cofactor and Prosthetic Group Metabolism: 1, 4
- Thiamine metabolism: 1, 1
- Tryptophan metabolism: 1, 1
- Aminosugar metabolism: 1, 1

Biomass reaction Biomass reaction: 0.000215957 10-Formyltetrahydrofolate + 0.497466 L-Alanine + 0.000215957 S-Adenosyl-L-methionine + 0.286451 L-Arginine + 0.233442 L-Asparagine + 0.233442 L-Aspartate + 52.4155 ATP + 0.00504062 Calcium + 0.00504062 Chloride + 0.000557809 Coenzyme A + 9.68419e-05 Co2+ + 0.129292 CTP + 0.000686609 Cu2+ + 0.0886878 L-Cysteine + 0.0253397 DATP + 0.0261638 DCTP + 0.0261638 DGTP + 0.0253397 DTTP + 0.000215957 Flavin adenine dinucleotide oxidized + 0.00650293 Fe2+ + 0.00756142 Fe3+ + 0.254849 L-Glutamine + 0.254849 L-Glutamate + 0.59329 Glycine + 0.208303 GTP + 47.0666 H2O + 0.0917461 L-Histidine + 0.281354 L-Isoleucine + 0.189029 Potassium + 0.436303 L-Leucine + 0.332324 L-Lysine + 0.148832 L-Methionine + 0.00840103 Magnesium + 0.000215957 5,10-Methylenetetrahydrofolate + 0.000669178 Mn2+ + 9.68419e-05 Menaquinol 8 + 0.00177318 Nicotinamide adenine dinucleotide + 0.000432883 Nicotinamide adenine dinucleotide phosphate + 0.179414 L-Phenylalanine + 0.214074 L-Proline + 0.000215957 Pyridoxal 5'-phosphate + 0.000215957 Riboflavin + 0.208977 L-Serine + 0.004201 Sulfate + 0.000215957 5,6,7,8-Tetrahydrofolate + 0.000215957 Thiamine diphosphate + 0.245675 L-Threonine + 0.0550478 L-Tryptophan + 0.133541 L-Tyrosine + 0.0968419 Undecaprenyl-diphospho-N-acetylmuramoyl-(N-acetylglucosamine)-L-ala-D-glu-meso-2,6-diaminopimeloyl-D-ala-D-ala + 0.139553 UTP + 0.409798 L-Valine + 0.000330231 Zinc => 52.2462 ADP + 52.2462 H+ + 52.242 Phosphate + 0.749462 Diphosphate